Kushneria konosiri X49
======================

Carbohydrate-active enzymes of this genome, by CAZy family (locus or protein name [GenBank protein]).
Taxonomy ID: 698828
Lineage: cellular organisms; Bacteria; Pseudomonadati; Pseudomonadota; Gammaproteobacteria; Oceanospirillales; Halomonadaceae; Kushneria
Glycoside Hydrolases (GH) in 32 proteins; GlycosylTransferases (GT) in 34 proteins; Carbohydrate Esterases (CE) in 3 proteins; Carbohydrate-Binding Modules (CBM) in 7 proteins

GH3
  B9G99_13815 [ARS53809.1]
  B9G99_07100 [ARS52669.1]
  B9G99_04625 [ARS52252.1]
  B9G99_07955 [ARS52818.1]
GH13
  B9G99_01600 [ARS51748.1]
  B9G99_02000 [ARS54351.1]
  B9G99_02020 [ARS54352.1]
  B9G99_02005 [ARS51819.1]
  B9G99_04690 [ARS54413.1]
GH15
  B9G99_06540 [ARS52576.1]
GH23
  B9G99_14240 [ARS53883.1]
  B9G99_13245 [ARS53703.1]
  B9G99_11435 [ARS53396.1]
GH24
  B9G99_00210 [ARS54313.1]
GH37
  B9G99_09655 (TreA) [ARS54531.1]
  B9G99_07280 [ARS52699.1]
GH42
  B9G99_01920 [ARS51806.1]
GH73
  B9G99_15300 [ARS54076.1]
GH77
  B9G99_02025 [ARS51822.1]
GH102
  B9G99_14225 [ARS54614.1]
GH103
  B9G99_01175 [ARS54339.1]
  B9G99_13730 [ARS53792.1]
GH108
  B9G99_12120 [ARS53509.1]
GH186
  B9G99_12525 (MdoD) [ARS53582.1]
  B9G99_13185 [ARS54598.1]
GHnc
  B9G99_13260 [ARS53705.1]
  B9G99_14020 [ARS53842.1]
  B9G99_13735 [ARS53793.1]
GT2
  B9G99_11865 [ARS53466.1]
  B9G99_15465 [ARS54107.1]
  B9G99_13190 [ARS53692.1]
  B9G99_08485 [ARS52914.1]
  B9G99_02190 [ARS51851.1]
  B9G99_06930 [ARS52642.1]
  B9G99_15480 [ARS54110.1]
  B9G99_08620 [ARS52935.1]
GT4
  B9G99_15005 [ARS54625.1]
  B9G99_10405 [ARS53215.1]
  B9G99_15125 [ARS54043.1]
  B9G99_10655 [ARS53258.1]
  B9G99_06925 [ARS52641.1]
  B9G99_03455 [ARS52066.1]
  B9G99_01505 [ARS51730.1]
  B9G99_12730 [ARS53617.1]
  B9G99_15470 [ARS54108.1]
  B9G99_02415 [ARS51888.1]
  B9G99_12910 [ARS53648.1]
GT5
  B9G99_02040 [ARS51825.1]
GT8
  B9G99_01500 [ARS51729.1]
GT9
  B9G99_06945 [ARS52645.1]
  B9G99_06910 [ARS52638.1]
GT19
  B9G99_02660 [ARS51930.1]
GT20
  B9G99_14900 [ARS54623.1]
GT28
  B9G99_16165 [ARS54229.1]
GT30
  B9G99_06955 [ARS52647.1]
GT51
  B9G99_02500 [ARS51902.1]
  B9G99_12065 [ARS54575.1]
GT81
  B9G99_01615 [ARS51751.1]
GT119
  B9G99_16170 [ARS54230.1]
  B9G99_13725 [ARS54605.1]
GT121
  B9G99_01710 [ARS51769.1]
GTnc
  B9G99_01675 [ARS51762.1]
CE4
  B9G99_07730 [ARS52780.1]
CE9
  B9G99_12925 [ARS53650.1]
CE11
  B9G99_16140 [ARS54225.1]
CBM48+GH13
  B9G99_02010 [ARS51820.1]
  B9G99_02030 [ARS51823.1]
  B9G99_02035 [ARS51824.1]
  B9G99_01995 [ARS51818.1]
CBM50
  B9G99_01780 [ARS54345.1]
  B9G99_01100 [ARS51656.1]
CBM50+CBM50
  B9G99_15000 [ARS54624.1]